L-histidine biosynthesis in Methanosarcina flavescens

Class: Amino-acid biosynthesis. Proteins placed by automatic annotation (unreviewed entries).

Sub-pathway: L-histidine from 5-phospho-alpha-D-ribose 1-diphosphate
Step 1 of 9: ATP phosphoribosyltransferase (EC 2.4.2.17). Genes: hisG (AOB57_009300, A0A660HSR9)
  1-(5-phospho-beta-D-ribosyl)-ATP + diphosphate = 5-phospho-alpha-D-ribose 1-diphosphate + ATP [RHEA:18473]
Step 2 of 9: phosphoribosyl-ATP diphosphatase (EC 3.6.1.31). Genes: hisE (AOB57_012335, A0A660HUE0)
  1-(5-phospho-beta-D-ribosyl)-ATP + H2O = 1-(5-phospho-beta-D-ribosyl)-5'-AMP + diphosphate + H(+) [RHEA:22828]
Step 3 of 9: phosphoribosyl-AMP cyclohydrolase (EC 3.5.4.19). Genes: hisI (AOB57_010115, A0A660HVU5)
  1-(5-phospho-beta-D-ribosyl)-5'-AMP + H2O = 1-(5-phospho-beta-D-ribosyl)-5-[(5-phospho-beta-D-ribosylamino)methylideneamino]imidazole-4-carboxamide [RHEA:20049]
Step 4 of 9: 1-(5-phosphoribosyl)-5-[(5-phosphoribosylamino)methylideneamino]imidazole-4-carboxamide isomerase (EC 5.3.1.16). Genes: hisA (AOB57_009305, A0A660HWE2)
  1-(5-phospho-beta-D-ribosyl)-5-[(5-phospho-beta-D-ribosylamino)methylideneamino]imidazole-4-carboxamide = 5-[(5-phospho-1-deoxy-D-ribulos-1-ylimino)methylamino]-1-(5-phospho-beta-D-ribosyl)imidazole-4-carboxamide [RHEA:15469]
Step 5 of 9: imidazole glycerol-phosphate synthase (EC 4.3.2.10). Genes: hisF (AOB57_005580, A0A660HR33)
  5-[(5-phospho-1-deoxy-D-ribulos-1-ylimino)methylamino]-1-(5-phospho-beta-D-ribosyl)imidazole-4-carboxamide + L-glutamine = D-erythro-1-(imidazol-4-yl)glycerol 3-phosphate + 5-amino-1-(5-phospho-beta-D-ribosyl)imidazole-4-carboxamide + L-glutamate + H(+) [RHEA:24793]
Step 5 of 9: imidazole glycerol-phosphate synthase (EC 4.3.2.10); glutaminase (EC 3.5.1.2). Genes: hisH (AOB57_010175, A0A660HTB4)
  5-[(5-phospho-1-deoxy-D-ribulos-1-ylimino)methylamino]-1-(5-phospho-beta-D-ribosyl)imidazole-4-carboxamide + L-glutamine = D-erythro-1-(imidazol-4-yl)glycerol 3-phosphate + 5-amino-1-(5-phospho-beta-D-ribosyl)imidazole-4-carboxamide + L-glutamate + H(+) [RHEA:24793]
  L-glutamine + H2O = L-glutamate + NH4(+) [RHEA:15889]
Step 6 of 9: imidazoleglycerol-phosphate dehydratase (EC 4.2.1.19). Genes: hisB (AOB57_009310, A0A660HSR7)
  D-erythro-1-(imidazol-4-yl)glycerol 3-phosphate = 3-(imidazol-4-yl)-2-oxopropyl phosphate + H2O [RHEA:11040]
Step 7 of 9: histidinol-phosphate transaminase (EC 2.6.1.9). Genes: hisC (AOB57_008815, A0A660HSK3)
  L-histidinol phosphate + 2-oxoglutarate = 3-(imidazol-4-yl)-2-oxopropyl phosphate + L-glutamate [RHEA:23744]
Step 9 of 9: histidinol dehydrogenase (EC 1.1.1.23). Genes: hisD (AOB57_010955, A0A660HTJ0)
  L-histidinol + 2 NAD(+) + H2O = L-histidine + 2 NADH + 3 H(+) [RHEA:20641]
